Valine, leucine and isoleucine biosynthesis - Ligilactobacillus saerimneri
KEGG pathway lsw00290
Organism: Ligilactobacillus saerimneri (Prokaryotes > Bacteria > Bacilli > Ligilactobacillus)
Derived from the reference map by orthology, which does not show that the pathway is active here.
Class: Metabolism > Amino acid metabolism

Reactions
- 3-Methyl-2-oxobutanoic acid => L-Valine. L-Valine + 2-Oxoglutarate <=> 3-Methyl-2-oxobutanoic acid + L-Glutamate (R01214, EC 2.6.1.42). Catalysed by branched-chain amino acid aminotransferase: GTO87_08580.
- (S)-3-Methyl-2-oxopentanoic acid => L-Isoleucine. L-Isoleucine + 2-Oxoglutarate <=> (S)-3-Methyl-2-oxopentanoic acid + L-Glutamate (R02199, EC 2.6.1.42). Catalysed by branched-chain amino acid aminotransferase: GTO87_08580.
- L-Leucine <=> 4-Methyl-2-oxopentanoate. L-Leucine + 2-Oxoglutarate <=> 4-Methyl-2-oxopentanoate + L-Glutamate (R01090, EC 2.6.1.42). Catalysed by branched-chain amino acid aminotransferase: GTO87_08580.
